# RNA processing > RNA modification > mRNA polyadenylation > Cleavage and Polyadenylation Specificity Factor (CPSF) complex > ubiquitin ligase component PQT3/MPE1

Organism: Physcomitrium patens
Source: MapMan bin assignment (MapMan store resource 542)

Genes assigned to this bin (2):
- pp3c1_38750v3.1
- pp3c2_9100v3.1

Identifier: 16.2.2.2.8
Parent bin: RNA processing > RNA modification > mRNA polyadenylation > Cleavage and Polyadenylation Specificity Factor (CPSF) complex
